Pathway: Novobiocin biosynthesis - Legionella spiritensis
KEGG pathway lss00401
Organism: Legionella spiritensis (Prokaryotes > Bacteria > other Gammaproteobacteria > Legionella)
Genes are placed on KEGG's reference pathway by orthology. The organism may not use every step.
Class: Metabolism > Biosynthesis of other secondary metabolites

[Reactions]
- L-Tyrosine <=> 3-(4-Hydroxyphenyl)pyruvate. L-Tyrosine + 2-Oxoglutarate <=> 3-(4-Hydroxyphenyl)pyruvate + L-Glutamate (R00734, EC 2.6.1.1, 2.6.1.9). Catalysed by aspartate aminotransferase: NCTC12082_02104; histidinol-phosphate aminotransferase: hisC (NCTC12082_00880), hisC2 (NCTC12082_01054).
